Phenylalanine, tyrosine and tryptophan biosynthesis - Cronobacter malonaticus LMG 23826
KEGG pathway cmj00400
Organism: Cronobacter malonaticus LMG 23826 (Prokaryotes > Bacteria > Enterobacteria > Cronobacter)
The steps and any description are KEGG's general ones. This genome's genes are matched to them by orthology.
Class: Metabolism > Amino acid metabolism

Shikimate pathway, phosphoenolpyruvate + erythrose-4P => chorismate (module M00022, complete in this genome):
1) Phosphoenolpyruvate + D-Erythrose 4-phosphate => 2-Dehydro-3-deoxy-D-arabino-heptonate 7-phosphate. Phosphoenolpyruvate + D-Erythrose 4-phosphate + H2O <=> 2-Dehydro-3-deoxy-D-arabino-heptonate 7-phosphate + Orthophosphate (R01826, EC 2.5.1.54). Catalysed by 3-deoxy-7-phosphoheptulonate synthase: AFK66_004245, AFK66_011035, AFK66_013435.
2) 2-Dehydro-3-deoxy-D-arabino-heptonate 7-phosphate => 3-Dehydroquinate. 2-Dehydro-3-deoxy-D-arabino-heptonate 7-phosphate <=> 3-Dehydroquinate + Orthophosphate (R03083, EC 4.2.3.4). Catalysed by 3-dehydroquinate synthase: aroB (AFK66_001455).
3) 3-Dehydroquinate <=> 3-Dehydroshikimate. 3-Dehydroquinate <=> 3-Dehydroshikimate + H2O (R03084, EC 4.2.1.10). Catalysed by 3-dehydroquinate dehydratase II: AFK66_018210.
4) 3-Dehydroshikimate <=> Shikimate. Shikimate + NADP+ <=> 3-Dehydroshikimate + NADPH + H+ (R02413, EC 1.1.1.25). Catalysed by shikimate dehydrogenase: AFK66_001885.
5) Shikimate => Shikimate 3-phosphate. ATP + Shikimate <=> ADP + Shikimate 3-phosphate (R02412, EC 2.7.1.71). Catalysed by shikimate kinase: aroK (AFK66_001450), AFK66_014910.
6) Shikimate 3-phosphate <=> 5-O-(1-Carboxyvinyl)-3-phosphoshikimate. Phosphoenolpyruvate + Shikimate 3-phosphate <=> Orthophosphate + 5-O-(1-Carboxyvinyl)-3-phosphoshikimate (R03460, EC 2.5.1.19). Catalysed by 3-phosphoshikimate 1-carboxyvinyltransferase: AFK66_012705.
7) 5-O-(1-Carboxyvinyl)-3-phosphoshikimate => Chorismate. 5-O-(1-Carboxyvinyl)-3-phosphoshikimate <=> Chorismate + Orthophosphate (R01714, EC 4.2.3.5). Catalysed by chorismate synthase: AFK66_005840.

Tryptophan biosynthesis, chorismate => tryptophan (module M00023, complete in this genome):
1) Chorismate => Anthranilate. Chorismate + Ammonia <=> Anthranilate + Pyruvate + H2O (R00985, EC 4.1.3.27). Catalysed by anthranilate synthase component I: AFK66_008465; anthranilate synthase/phosphoribosyltransferase: AFK66_008460. Alternatively: Chorismate + L-Glutamine <=> Anthranilate + Pyruvate + L-Glutamate (R00986, EC 4.1.3.27). Catalysed by anthranilate synthase component I: AFK66_008465; anthranilate synthase/phosphoribosyltransferase: AFK66_008460.
2) Anthranilate <=> N-(5-Phospho-D-ribosyl)anthranilate. N-(5-Phospho-D-ribosyl)anthranilate + Diphosphate <=> Anthranilate + 5-Phospho-alpha-D-ribose 1-diphosphate (R01073, EC 2.4.2.18). Catalysed by anthranilate synthase/phosphoribosyltransferase: AFK66_008460.
3) N-(5-Phospho-D-ribosyl)anthranilate <=> 1-(2-Carboxyphenylamino)-1-deoxy-D-ribulose 5-phosphate (R03509, EC 5.3.1.24). Catalysed by indole-3-glycerol phosphate synthase / phosphoribosylanthranilate isomerase: AFK66_008455.
4) 1-(2-Carboxyphenylamino)-1-deoxy-D-ribulose 5-phosphate <=> Indoleglycerol phosphate. 1-(2-Carboxyphenylamino)-1-deoxy-D-ribulose 5-phosphate <=> Indoleglycerol phosphate + CO2 + H2O (R03508, EC 4.1.1.48). Catalysed by indole-3-glycerol phosphate synthase / phosphoribosylanthranilate isomerase: AFK66_008455.
5) Indoleglycerol phosphate <=> L-Tryptophan. L-Serine + Indoleglycerol phosphate <=> L-Tryptophan + D-Glyceraldehyde 3-phosphate + H2O (R02722, EC 4.2.1.20). Catalysed by tryptophan synthase alpha chain: AFK66_008445; tryptophan synthase beta chain: AFK66_008450.

Phenylalanine biosynthesis, chorismate => phenylpyruvate => phenylalanine (module M00024, complete in this genome):
1) Chorismate <=> Prephenate (R01715, EC 5.4.99.5). Catalysed by chorismate mutase / prephenate dehydratase: pheA (AFK66_004260); chorismate mutase / prephenate dehydrogenase: tyrA (AFK66_004250).
2) Prephenate => Phenylpyruvate. Prephenate <=> Phenylpyruvate + H2O + CO2 (R01373, EC 4.2.1.51). Catalysed by chorismate mutase / prephenate dehydratase: pheA.
3) Phenylpyruvate <=> L-Phenylalanine. L-Phenylalanine + 2-Oxoglutarate <=> Phenylpyruvate + L-Glutamate (R00694, EC 2.6.1.1, 2.6.1.57, 2.6.1.9). Catalysed by aspartate aminotransferase: AFK66_012600; histidinol-phosphate aminotransferase: AFK66_006990; aromatic-amino-acid transaminase: AFK66_002155.

Tyrosine biosynthesis, chorismate => HPP => tyrosine (module M00025, complete in this genome):
1) Chorismate <=> Prephenate. Reaction R01715 (pheA, tyrA), as in step 1 of module M00024.
2) Prephenate <=> 3-(4-Hydroxyphenyl)pyruvate. Prephenate + NAD+ <=> 3-(4-Hydroxyphenyl)pyruvate + CO2 + NADH + H+ (R01728, EC 1.3.1.12). Catalysed by chorismate mutase / prephenate dehydrogenase: tyrA.
3) 3-(4-Hydroxyphenyl)pyruvate <=> L-Tyrosine. L-Tyrosine + 2-Oxoglutarate <=> 3-(4-Hydroxyphenyl)pyruvate + L-Glutamate (R00734, EC 2.6.1.1, 2.6.1.57, 2.6.1.9). Catalysed by aspartate aminotransferase: AFK66_012600; histidinol-phosphate aminotransferase: AFK66_006990; aromatic-amino-acid transaminase: AFK66_002155.

Further reactions:
  Prephenate => L-Arogenate. Oxaloacetate + L-Arogenate <=> L-Aspartate + Prephenate (R01731, EC 2.6.1.57). Catalysed by aromatic-amino-acid transaminase: AFK66_002155.
  L-Arogenate => L-Phenylalanine. L-Arogenate <=> L-Phenylalanine + H2O + CO2 (R00691, EC 4.2.1.51). Catalysed by chorismate mutase / prephenate dehydratase: pheA.
  Shikimate <=> 3-Dehydroshikimate. Shikimate + PQQ <=> 3-Dehydroshikimate + PQQH2 (R02415, EC 1.1.5.8). Catalysed by quinate dehydrogenase (quinone): AFK66_022650.
  Indoleglycerol phosphate <=> Indole. Indoleglycerol phosphate <=> Indole + D-Glyceraldehyde 3-phosphate (R02340, EC 4.2.1.20). Catalysed by tryptophan synthase alpha chain: AFK66_008445; tryptophan synthase beta chain: AFK66_008450.
  Indole => L-Tryptophan. L-Serine + Indole <=> L-Tryptophan + H2O (R00674, EC 4.2.1.20). Catalysed by tryptophan synthase alpha chain: AFK66_008445; tryptophan synthase beta chain: AFK66_008450.
  Quinate <=> 3-Dehydroquinate. Quinate + PQQ <=> PQQH2 + 3-Dehydroquinate (R01873, EC 1.1.5.8). Catalysed by quinate dehydrogenase (quinone): AFK66_022650.

Modules complete in this genome:
  Shikimate pathway, phosphoenolpyruvate + erythrose-4P => chorismate (M00022)
  Tryptophan biosynthesis, chorismate => tryptophan (M00023)
  Phenylalanine biosynthesis, chorismate => phenylpyruvate => phenylalanine (M00024)
  Tyrosine biosynthesis, chorismate => HPP => tyrosine (M00025)
